Organism: Folsomia candida. Proteins placed by automatic annotation (unreviewed entries).

Other members. Genes: Fcan01_18542 (A0A226DNT2)

Pathway: glycogen metabolism (glycan biosynthesis) in Folsomia candida.
